One subsystem of EMBL GEMs Lentzea kentuckyensis NRRL B 24416, a genome-scale metabolic model of Lentzea kentuckyensis NRRL B 24416: 5 reactions and 11 genes.
The model file names no subsystems; reactions are grouped by the subsystem or pathway that their identifiers have in BiGG, VMH, KEGG or MetaCyc, so a group may be only a fragment of its pathway.

1. Glutamine synthetase, EC 6.3.1.2
   ATP + L-Glutamate + Ammonium -> ADP + L-Glutamine + H+ + Phosphate  (cytosol)
   Genes: WP_086661743.1 or (WP_086661093.1 and WP_086665784.1 and WP_086666912.1 and WP_086667776.1)

2. Glutaminase, EC 6.3.5.5
   L-Glutamine + H2O -> L-Glutamate + Ammonium  (cytosol)
   Genes: WP_086664287.1 or WP_086665305.1

3. Glutamate dehydrogenase  NAD, EC 1.4.1.4
   L-Glutamate + H2O + NAD+ -> 2-Oxoglutarate + H+ + NADH + Ammonium  (cytosol)
   Genes: WP_086661587.1 or WP_086665343.1

4. Glutamate dehydrogenase (NADP), EC 1.4.1.4
   L-Glutamate + H2O + NADP+ <-> 2-Oxoglutarate + H+ + NADPH + Ammonium  (cytosol)
   Genes: WP_086665343.1

5. Glutamate synthase (NADPH), EC 1.4.1.13
   2-Oxoglutarate + L-Glutamine + H+ + NADPH -> 2 L-Glutamate + NADP+  (cytosol)
   Genes: WP_086666711.1 and WP_086666712.1

Genes: WP_086661743.1, WP_086661093.1, WP_086665784.1, WP_086666912.1, WP_086667776.1, WP_086661587.1, WP_086665343.1, WP_086664287.1, WP_086665305.1, WP_086666711.1, WP_086666712.1

Subsystem: Glutamate metabolism